A KEGG organism pathway
Organism: Bacteroides ovatus (Prokaryotes > Bacteria > Bacteroidota > Bacteroides)
Derived from the reference map by orthology, which does not show that the pathway is active here.

## Reaction sequence 1
1) D-Mannose => D-Mannose 6-phosphate. ATP + D-Mannose <=> ADP + D-Mannose 6-phosphate (R01326, EC 2.7.1.1). Catalysed by hexokinase: Bovatus_02430.
2) D-Mannose 6-phosphate <=> D-Mannose 1-phosphate (R01818, EC 5.4.2.8). Catalysed by phosphomannomutase: algC (Bovatus_04094).
3) D-Mannose 1-phosphate <=> GDP-mannose. GTP + D-Mannose 1-phosphate <=> Diphosphate + GDP-mannose (R00885, EC 2.7.7.13). Catalysed by mannose-1-phosphate guanylyltransferase: rfbM (Bovatus_02837), algA (Bovatus_01168).

## Reaction sequence 2
1) UDP-glucose => UDP-glucuronate. UDP-glucose + H2O + 2 NAD+ <=> UDP-glucuronate + 2 NADH + 2 H+ (R00286, EC 1.1.1.22). Catalysed by UDPglucose 6-dehydrogenase: ywqF (Bovatus_01131), tuaD_1 (Bovatus_00231), tuaD_2 (Bovatus_00799).
2) UDP-glucuronate <=> UDP-D-galacturonate (R01385, EC 5.1.3.6). Catalysed by UDP-glucuronate 4-epimerase: rmd (Bovatus_00411).

## Reaction sequence 3
1) L-Fucose => L-Fucose 1-phosphate. ATP + L-Fucose <=> ADP + L-Fucose 1-phosphate (R03161, EC 2.7.1.52). Catalysed by fucokinase / fucose-1-phosphate guanylyltransferase: hddA_1 (Bovatus_02192).
2) L-Fucose 1-phosphate <=> GDP-L-fucose. GTP + L-Fucose 1-phosphate <=> Diphosphate + GDP-L-fucose (R01951, EC 2.7.7.30). Catalysed by fucokinase / fucose-1-phosphate guanylyltransferase: hddA_1.

## Reaction sequence 4 (genes listed for only part of it)
1) D-Fructose 6-phosphate => D-Glucosamine 6-phosphate. L-Glutamine + D-Fructose 6-phosphate <=> L-Glutamate + D-Glucosamine 6-phosphate (R00768, EC 2.6.1.16). Catalysed by glutamine---fructose-6-phosphate transaminase (isomerizing): glmS (Bovatus_01194).
2) D-Glucosamine 6-phosphate <=> alpha-D-Glucosamine 1-phosphate. Reaction R02060. No gene is listed for this step.
3) alpha-D-Glucosamine 1-phosphate => N-Acetyl-alpha-D-glucosamine 1-phosphate. Reaction R05332. No gene is listed for this step.
4) N-Acetyl-alpha-D-glucosamine 1-phosphate => UDP-N-acetyl-alpha-D-glucosamine. Reaction R00416. No gene is listed for this step.
5) UDP-N-acetyl-alpha-D-glucosamine => UDP-N-acetyl-3-(1-carboxyvinyl)-D-glucosamine. Phosphoenolpyruvate + UDP-N-acetyl-alpha-D-glucosamine <=> UDP-N-acetyl-3-(1-carboxyvinyl)-D-glucosamine + Orthophosphate (R00660, EC 2.5.1.7). Catalysed by UDP-N-acetylglucosamine 1-carboxyvinyltransferase: murA (Bovatus_01964).
6) UDP-N-acetyl-3-(1-carboxyvinyl)-D-glucosamine => UDP-N-acetylmuramate. UDP-N-acetylmuramate + NAD+ <=> UDP-N-acetyl-3-(1-carboxyvinyl)-D-glucosamine + NADH + H+ (R03191, EC 1.3.1.98). Catalysed by UDP-N-acetylmuramate dehydrogenase: murB (Bovatus_01401). Alternatively: UDP-N-acetylmuramate + NADP+ <=> UDP-N-acetyl-3-(1-carboxyvinyl)-D-glucosamine + NADPH + H+ (R03192, EC 1.3.1.98). Catalysed by UDP-N-acetylmuramate dehydrogenase: murB.

## Reaction sequence 5 (genes listed for only part of it)
1) alpha-D-Glucose => alpha-D-Glucose 6-phosphate. ATP + alpha-D-Glucose <=> ADP + alpha-D-Glucose 6-phosphate (R01786, EC 2.7.1.1, 2.7.1.2). Catalysed by hexokinase: Bovatus_02430; glucokinase: glkA (Bovatus_02643), glcK (Bovatus_04860), nagK (Bovatus_02170).
2) alpha-D-Glucose 6-phosphate <=> D-Glucose 1-phosphate. D-Glucose 1-phosphate <=> alpha-D-Glucose 6-phosphate (R00959, EC 5.4.2.2). Catalysed by phosphoglucomutase: pgcA (Bovatus_01634).
3) D-Glucose 1-phosphate <=> UDP-glucose. Reaction R00289. No gene is listed for this step.

## Further reactions
  UDP-glucuronate => UDP-D-xylose. UDP-glucuronate <=> UDP-D-xylose + CO2 (R01384, EC 4.1.1.35). Catalysed by UDP-glucuronate decarboxylase: Bovatus_00559.
  D-Fructose 6-phosphate <=> D-Mannose 6-phosphate. D-Mannose 6-phosphate <=> D-Fructose 6-phosphate (R00772, EC 5.3.1.8). Catalysed by mannose-6-phosphate isomerase: gmuF_1 (Bovatus_00217).
  alpha-D-Galactose => alpha-D-Galactose 1-phosphate. ATP + alpha-D-Galactose <=> ADP + alpha-D-Galactose 1-phosphate (R01092, EC 2.7.1.6). Catalysed by galactokinase: galK (Bovatus_00214).
  UDP-glucose <=> UDP-alpha-D-galactose (R00291, EC 5.1.3.2). Catalysed by UDP-glucose 4-epimerase: lnpD (Bovatus_01090).
  D-Glucosamine 6-phosphate => D-Fructose 6-phosphate. D-Glucosamine 6-phosphate + H2O <=> D-Fructose 6-phosphate + Ammonia (R00765, EC 3.5.99.6). Catalysed by glucosamine-6-phosphate deaminase: nagB_3 (Bovatus_04387), nagB_2 (Bovatus_03697), nagB_1 (Bovatus_00139).
  UDP-N-acetyl-alpha-D-glucosamine <=> UDP-N-acetyl-D-mannosamine (R00420, EC 5.1.3.14). Catalysed by UDP-N-acetylglucosamine 2-epimerase (non-hydrolysing): wbpI (Bovatus_00461).
  N-Acetyl-D-glucosamine <=> N-Acetyl-D-mannosamine (R01207, EC 5.1.3.8). Catalysed by N-acylglucosamine 2-epimerase: ce_1 (Bovatus_00289), ce_2 (Bovatus_00309), ce_3 (Bovatus_00651).
  N-Acetyl-D-glucosamine 6-phosphate => D-Glucosamine 6-phosphate. N-Acetyl-D-glucosamine 6-phosphate + H2O <=> D-Glucosamine 6-phosphate + Acetate (R02059, EC 3.5.1.25). Catalysed by N-acetylglucosamine-6-phosphate deacetylase: nagA_3 (Bovatus_03698), nagA_1 (Bovatus_00968), nagA_2 (Bovatus_00969).
  D-Glucosamine => D-Glucosamine 6-phosphate. ATP + D-Glucosamine <=> ADP + D-Glucosamine 6-phosphate (R01961, EC 2.7.1.1). Catalysed by hexokinase: Bovatus_02430.
  Chitobiose => N-Acetyl-D-glucosamine. Chitobiose + H2O <=> 2 N-Acetyl-D-glucosamine (R00022, EC 3.2.1.52). Catalysed by hexosaminidase: exo_I_5 (Bovatus_02011), chb_1 (Bovatus_02012), chb_2 (Bovatus_02016), exo_I_3 (Bovatus_01244), exo_I_1 (Bovatus_00312), exo_I_2 (Bovatus_00313), Bovatus_03792, exo_I_7 (Bovatus_04570), exo_I_6 (Bovatus_02290), exo_I_4 (Bovatus_01700), chb_4 (Bovatus_03418), chb_3 (Bovatus_02439), Bovatus_03981.
  N-Acetylmuramic acid 6-phosphate <=> N-Acetyl-D-glucosamine 6-phosphate. (R)-Lactate + N-Acetyl-D-glucosamine 6-phosphate <=> N-Acetylmuramic acid 6-phosphate + H2O (R08555, EC 4.2.1.126). Catalysed by N-acetylmuramic acid 6-phosphate etherase: murQ (Bovatus_03745).
  alpha-D-Glucose 6-phosphate <=> beta-D-Fructose 6-phosphate (R02740, EC 5.3.1.9). Catalysed by glucose-6-phosphate isomerase: pgi (Bovatus_02188).
  alpha-D-Glucose 6-phosphate <=> D-Fructose 6-phosphate (R13199, EC 5.3.1.9). Catalysed by glucose-6-phosphate isomerase: pgi.
  1,4-beta-D-Xylan => D-Xylose. D-Xylose + 1,4-beta-D-Xylan <=> 1,4-beta-D-Xylan + H2O (R01433, EC 3.2.1.37). Catalysed by xylan 1,4-beta-xylosidase: xynB_7 (Bovatus_03717), xynB_8 (Bovatus_03721), xynB_5 (Bovatus_03074), xynB_4 (Bovatus_03073), xynB_2 (Bovatus_02527).
  Arabinan => L-Arabinose. Arabinan + H2O <=> Arabinan + L-Arabinose (R01762, EC 3.2.1.55). Catalysed by alpha-L-arabinofuranosidase: abf2 (Bovatus_00205), Bovatus_00213; arabinoxylan arabinofuranohydrolase: xynD_1 (Bovatus_02513), xynD_2 (Bovatus_02539), xynD_4 (Bovatus_02573), xynD_6 (Bovatus_03720), xynD_7 (Bovatus_03732).
  GDP-L-fucose <=> GDP-4-dehydro-6-deoxy-D-mannose. GDP-L-fucose + NADP+ <=> GDP-4-dehydro-6-deoxy-D-mannose + NADPH + H+ (R05692, EC 1.1.1.271). Catalysed by GDP-L-fucose synthase: fcl (Bovatus_00353).
  D-Fructose => D-Fructose 6-phosphate. ATP + D-Fructose <=> ADP + D-Fructose 6-phosphate (R00760, EC 2.7.1.1, 2.7.1.4). Catalysed by hexokinase: Bovatus_02430; fructokinase: frlD (Bovatus_01823), rbsK_2 (Bovatus_03390).

## Other genes on the map
  nanA_1 (Bovatus_00650): N-acetylneuraminate lyase [K01639; EC 4.1.3.3]
  nanA_2 (Bovatus_01544): N-acetylneuraminate lyase [K01639; EC 4.1.3.3]
  fdtC (Bovatus_01174): dTDP-3-amino-3,6-dideoxy-alpha-D-galactopyranose 3-N-acetyltransferase [K13018; EC 2.3.1.201]
  gmd (Bovatus_00354): GDP-mannose 4,6-dehydratase [K01711; EC 4.2.1.47]

## Compounds on the reference map, across all species
UDP-glucose; D-Glucose; UDP-N-acetyl-alpha-D-glucosamine; UDP-alpha-D-galactose; D-Fructose 6-phosphate; D-Fructose; GDP-mannose; D-Glucose 1-phosphate; CMP-N-acetylneuraminate; N-Acetyl-D-glucosamine; D-Mannose; UDP-glucuronate; D-Xylose; UDP-D-xylose; D-Glucuronate; UDP-N-acetyl-D-galactosamine; D-Arabinose; L-Arabinose; alpha-D-Glucose; N-Acetylneuraminate; D-Mannose 6-phosphate; GDP-L-fucose; D-Glucosamine; D-Galacturonate; D-Glucosamine 6-phosphate; N-Acetyl-D-glucosamine 6-phosphate; GDP-glucose; alpha-D-Galactose 1-phosphate; Chitin; ADP-glucose; CDP-glucose; UDP-D-galacturonate; D-Mannose 1-phosphate; N-Acetyl-D-mannosamine; alpha-D-Glucose 6-phosphate; Pectin; Chitosan; UDP-L-arabinose; GDP-D-mannuronate; alpha-D-Galactose; Ferricytochrome b5; Ferrocytochrome b5; L-Fucose; UDP-N-acetylmuramate; N-Acetyl-D-galactosamine; UDP-N-acetyl-D-mannosamine; CDP-4-dehydro-6-deoxy-D-glucose; GDP-4-dehydro-6-deoxy-D-mannose; UDP-apiose; Chitobiose; CDP-abequose; UDP-L-rhamnose; GDP-L-galactose; 1,4-beta-D-Xylan; Arabinan; N-Acetylmuramate; GDP-6-deoxy-D-talose; L-Fucose 1-phosphate; GDP-6-deoxy-D-mannose; N-Glycoloyl-neuraminate; CDP-3,6-dideoxy-D-glucose; CDP-3,6-dideoxy-D-mannose; CMP-N-glycoloylneuraminate; UDP-alpha-D-galactofuranose; beta-L-Arabinose 1-phosphate; 1-Phospho-alpha-D-galacturonate; UDP-4-dehydro-6-deoxy-D-glucose; N-Acetyl-D-mannosamine 6-phosphate; CDP-4-dehydro-3,6-dideoxy-D-glucose; N-Acetyl-alpha-D-glucosamine 1-phosphate; UDP-N-acetyl-2-amino-2-deoxy-D-glucuronate; UDP-2-acetamido-4-dehydro-2,6-dideoxyglucose; UDP-2-acetamido-4-amino-2,4,6-trideoxy-alpha-D-glucose; UDP-N-acetyl-3-(1-carboxyvinyl)-D-glucosamine; D-Glucuronate 1-phosphate; D-Glucosaminide; alpha-D-Glucosamine 1-phosphate; UDP-N-acetyl-D-mannosaminouronate; N-Acetylneuraminate 9-phosphate; D-Galactosamine 6-phosphate; UDP-6-sulfoquinovose; UDP-N-acetyl-D-galactosaminuronic acid; GDP-L-gulose; UDP-L-Ara4N; UDP-L-Ara4FN; UDP-L-Ara4O; Undecaprenyl phosphate alpha-L-Ara4FN; Undecaprenyl phosphate alpha-L-Ara4N; alpha-D-Arabinopyranose 1-phosphate; N-Acetylmuramic acid 6-phosphate; GDP-D-arabinopyranose; CDP-4-dehydro-3,6-dideoxy-D-glucose epimer; CDP-ascarylose; UDP-4-keto-rhamnose; N-Acetyl-alpha-D-galactosamine 1-phosphate; UDP-L-arabinofuranose; UDP-2,3-diacetamido-2,3-dideoxy-alpha-D-glucuronate; UDP-2,3-diacetamido-2,3-dideoxy-alpha-D-mannuronate; 1,6-Anhydro-N-acetyl-beta-muramate; UDP-2-acetamido-2,6-dideoxy-beta-L-arabino-hexos-4-ulose; UDP-4-amino-4,6-dideoxy-N-acetyl-beta-L-altrosamine; UDP-2,4-bis(acetamido)-2,4,6-trideoxy-beta-L-altropyranose; 2,4-Bis(acetamido)-2,4,6-trideoxy-beta-L-altropyranose; Pseudaminic acid; CMP-pseudaminic acid; UDP-N,N'-diacetylbacillosamine; UDP-2-acetamido-3-amino-2,3-dideoxy-alpha-D-glucuronate; UDP-2-acetamido-2-deoxy-alpha-D-ribo-hex-3-uluronate; N,N'-Diacetyllegionaminate; CMP-N,N'-diacetyllegionaminate; 2,4-Diacetamido-2,4,6-trideoxy-D-mannopyranose; GDP-4-amino-4,6-dideoxy-alpha-D-mannose; GDP-4-acetamido-4,6-dideoxy-alpha-D-mannose; 3-Deoxy-D-glycero-D-galacto-non-2-ulopyranosonate; N-Acetylmuramic acid alpha-1-phosphate; 3-Deoxy-D-glycero-D-galacto-non-2-ulopyranosonate 9-phosphate; CMP-3-deoxy-D-glycero-D-galacto-non-2-ulopyranosonate; alpha-D-Galactosamine 1-phosphate

Name of this pathway: Amino sugar and nucleotide sugar metabolism - Bacteroides ovatus
KEGG pathway boa00520
Class: Metabolism > Carbohydrate metabolism

## Modules complete in this genome
  UDP-GlcA/GalA biosynthesis, UDP-Glc => UDP-GlcA => UDP-GalA (M00999)
  GDP-Man biosynthesis, Man => GDP-Man (M01015)
  GDP-L-Fuc biosynthesis, L-Fuc => GDP-L-Fuc (M01001)
  GDP-Man biosynthesis, Fru-6P => GDP-Man (M01000)

## Related pathways
  Glycolysis / Gluconeogenesis; Pentose and glucuronate interconversions; Fructose and mannose metabolism; Galactose metabolism; Ascorbate and aldarate metabolism; Starch and sucrose metabolism; Polyketide sugar unit biosynthesis; Neomycin, kanamycin and gentamicin biosynthesis; Acarbose and validamycin biosynthesis; Lipopolysaccharide biosynthesis; Peptidoglycan biosynthesis
